Gluconeogenesis in Oryza meyeriana var. granulata

Class: Carbohydrate biosynthesis. Proteins placed by automatic annotation (unreviewed entries).

Member: phosphoenolpyruvate carboxykinase (ATP) (EC 4.1.1.49). Genes: E2562_014814 (A0A6G1BXW9), E2562_003006 (A0A6G1DDP7)
  oxaloacetate + ATP = phosphoenolpyruvate + ADP + CO2 [RHEA:18617]
